Urate degradation in Halomonas campaniensis

Class: Purine metabolism. Proteins placed by automatic annotation (unreviewed entries).

Sub-pathway: (S)-allantoin from urate
Step 3 of 3: 2-oxo-4-hydroxy-4-carboxy-5-ureidoimidazoline decarboxylase (EC 4.1.1.97). Genes: JI62_20490 (A0A246RV58), BDK63_000224 (A0A7W5JZV9)
  5-hydroxy-2-oxo-4-ureido-2,5-dihydro-1H-imidazole-5-carboxylate + H(+) = (S)-allantoin + CO2 [RHEA:26301]
